Transport, Outer Membrane Porin in Pseudoalteromonas phenolica KCTC 12086
Subsystem of EMBL GEMs Pseudoalteromonas phenolica KCTC 12086, a genome-scale metabolic model of Pseudoalteromonas phenolica KCTC 12086. It holds 86 reactions and 2 genes.
The model file names no subsystems; reactions are grouped by the subsystem or pathway that their identifiers have in BiGG, VMH, KEGG or MetaCyc, so a group may be only a fragment of its pathway.

1. 3 hydroxyphenylacetic acid transport via diffusion extracellular to periplasm (3hoxpactex)
   3 Hydroxyphenylacetic acid [extracellular space] ⇌ 3 Hydroxyphenylacetic acid [periplasm]

2. 5-Dehydro-D-gluconate transport via diffusion (extracellular to periplasm) (5DGLCNtex)
   5-Dehydro-D-gluconate [extracellular space] ⇌ 5-Dehydro-D-gluconate [periplasm]

3. Acetoacetate transport via diffusion (extracellular to periplasm) (ACACtex)
   Acetoacetate [extracellular space] ⇌ Acetoacetate [periplasm]

4. N-acetyl-D-galactosamine 1-phosphate transport via diffusion (extracellular to periplasm) (ACGAL1Ptex)
   N-Acetyl-D-galactosamine 1-phosphate [extracellular space] ⇌ N-Acetyl-D-galactosamine 1-phosphate [periplasm]

5. N-acetyl-D-glucosamine 1-phosphate transport via diffusion (extracellular to periplasm) (ACGAM1Ptex)
   N-Acetyl-D-glucosamine 1-phosphate [extracellular space] ⇌ N-Acetyl-D-glucosamine 1-phosphate [periplasm]

6. Acetate transport via diffusion (extracellular to periplasm) (ACtex)
   Acetate [extracellular space] ⇌ Acetate [periplasm]
   Genes: WP_058031510.1

7. Adenine transport via diffusion (extracellular to periplasm) (ADEtex)
   Adenine [extracellular space] ⇌ Adenine [periplasm]

8. L-alanine transport via diffusion (extracellular to periplasm) (ALAtex)
   L-Alanine [extracellular space] ⇌ L-Alanine [periplasm]

9. AMP transport via diffusion (extracellular to periplasm) (AMPtex)
   AMP [extracellular space] ⇌ AMP [periplasm]

10. L-asparagine transport via diffusion (extracellular to periplasm) (ASNtex)
   L-Asparagine [extracellular space] ⇌ L-Asparagine [periplasm]

11. L-aspartate transport via diffusion (extracellular to periplasm) (ASPtex)
   L-Aspartate [extracellular space] ⇌ L-Aspartate [periplasm]

12. Butyrate transport via diffusion (extracellular to periplasm) (BUTtex)
   Butyrate (n-C4:0) [extracellular space] ⇌ Butyrate (n-C4:0) [periplasm]
   Genes: WP_058031510.1

13. Calcium (Ca+2) transport via diffusion (extracellular to periplasm) (CA2tex), EC 3.6.3.8
   Calcium [extracellular space] ⇌ Calcium [periplasm]
   Genes: WP_058031510.1

14. Cadmium (Cd+2) transport via diffusion (extracellular to periplasm) (CD2tex)
   Cadmium [extracellular space] ⇌ Cadmium [periplasm]
   Genes: WP_058031510.1

15. Choline transport via diffusion (extracellular to periplasm) (CHLtex)
   Choline [extracellular space] ⇌ Choline [periplasm]

16. Chloride (Cl-1) transport via diffusion (extracellular to periplasm) (CLtex)
   Chloride [extracellular space] ⇌ Chloride [periplasm]
   Genes: WP_058031510.1

17. CMP transport via diffusion (extracellular to periplasm) (CMPtex)
   CMP [extracellular space] ⇌ CMP [periplasm]

18. CO2 transport via diffusion (extracellular to periplasm) (CO2tex)
   CO2 [extracellular space] ⇌ CO2 [periplasm]
   Genes: WP_058031510.1

19. Cobalt (Co+2) transport via diffusion (extracellular to periplasm) (COBALT2tex)
   Co2+ [extracellular space] ⇌ Co2+ [periplasm]
   Genes: WP_058031510.1

20. Copper (Cu+2) transport via diffusion (extracellular to periplasm) (CU2tex)
   Cu2+ [extracellular space] ⇌ Cu2+ [periplasm]
   Genes: WP_058031510.1

21. DAMP transport via diffusion (extracellular to periplasm) (DAMPtex)
   DAMP [extracellular space] ⇌ DAMP [periplasm]

22. D-arabinose transport via diffusion (extracellular to periplasm) (DARBtex)
   D Arabinose [extracellular space] ⇌ D Arabinose [periplasm]

23. Decanoate transport via diffusion (extracellular to periplasm) (DCAtex)
   Decanoate (n-C10:0) [extracellular space] ⇌ Decanoate (n-C10:0) [periplasm]

24. DCMP transport via diffusion (extracellular to periplasm) (DCMPtex)
   DCMP [extracellular space] ⇌ DCMP [periplasm]

25. DGMP transport via diffusion (extracellular to periplasm) (DGMPtex)
   DGMP [extracellular space] ⇌ DGMP [periplasm]

26. DIMP transport via diffusion (extracellular to periplasm) (DIMPtex)
   DIMP [extracellular space] ⇌ DIMP [periplasm]

27. DTMP transport via diffusion (extracellular to periplasm) (DTMPtex)
   DTMP [extracellular space] ⇌ DTMP [periplasm]

28. DUMP transport via diffusion (extracellular to periplasm) (DUMPtex)
   DUMP [extracellular space] ⇌ DUMP [periplasm]

29. Ethanol transport via diffusion (extracellular to periplasm) (ETOHtex)
   Ethanol [extracellular space] ⇌ Ethanol [periplasm]
   Genes: WP_058031510.1

30. Iron (II) transport via diffusion (extracellular to periplasm) (FE2tex)
   Fe2+ [extracellular space] ⇌ Fe2+ [periplasm]
   Genes: WP_058031510.1

31. Iron (III) transport via diffusion (extracellular to periplasm) (FE3tex)
   Fe3+ [extracellular space] ⇌ Fe3+ [periplasm]
   Genes: WP_058031510.1

32. Ferrioxamine G transport via diffusion extracellular to periplasm (FEROXGtex)
   Ferrioxamine-G [extracellular space] ⇌ Ferrioxamine-G [periplasm]

33. Formate transport via diffusion (extracellular to periplasm) (FORtex)
   Formate [extracellular space] ⇌ Formate [periplasm]
   Genes: WP_058031510.1

34. L-fucose transport via diffusion (extracellular to periplasm) (FUCtex)
   L-Fucose [extracellular space] ⇌ L-Fucose [periplasm]

35. D-glucose 1-phosphate transport via diffusion (G1Ptex)
   D-Glucose 1-phosphate [extracellular space] ⇌ D-Glucose 1-phosphate [periplasm]

36. Glycero-3-phosphoethanolamine transport via diffusion (extracellular to periplasm) (G3PEtex)
   Sn-Glycero-3-phosphoethanolamine [extracellular space] ⇌ Sn-Glycero-3-phosphoethanolamine [periplasm]

37. D-galactose 1-phosphate transport via diffusion (extracellular to periplasm) (GAL1Ptex)
   Alpha-D-Galactose 1-phosphate [extracellular space] ⇌ Alpha-D-Galactose 1-phosphate [periplasm]

38. D-galactose transport via diffusion (extracellular to periplasm) (GALtex)
   D-Galactose [extracellular space] ⇌ D-Galactose [periplasm]

39. D-glucuronat transport via diffusion (extracellular to periplasm) (GLCURtex)
   D-Glucuronate [extracellular space] ⇌ D-Glucuronate [periplasm]
   Genes: WP_058031510.1

40. L-glutamine transport via diffusion (extracellular to periplasm) (GLNtex)
   L-Glutamine [extracellular space] ⇌ L-Glutamine [periplasm]

41. Glycolate transport via diffusion (extracellular to periplasm) (GLYCLTtex)
   Glycolate [extracellular space] ⇌ Glycolate [periplasm]

42. Glycerol transport via diffusion (extracellular to periplasm) (GLYCtex)
   Glycerol [extracellular space] ⇌ Glycerol [periplasm]
   Genes: WP_058031510.1

43. Glycine transport via diffusion (extracellular to periplasm) (GLYtex)
   Glycine [extracellular space] ⇌ Glycine [periplasm]

44. GMP transport via diffusion (extracellular to periplasm) (GMPtex)
   GMP [extracellular space] ⇌ GMP [periplasm]

45. H2O transport via diffusion (extracellular to periplasm) (H2Otex)
   H2O [extracellular space] ⇌ H2O [periplasm]
   Genes: WP_058031510.1 or WP_083496535.1 (can also be spontaneous)

46. H2s transport via diffusion (extracellular to periplasm) (H2Stex)
   Hydrogen sulfide [extracellular space] ⇌ Hydrogen sulfide [periplasm]

47. Hydrogen transport via diffusion (extracellular to periplasm) (H2tex)
   H2 [extracellular space] ⇌ H2 [periplasm]
   Genes: WP_058031510.1

48. Proton transport via diffusion (extracellular to periplasm) (Htex)
   H+ [extracellular space] ⇌ H+ [periplasm]
   Genes: WP_058031510.1

49. Hypoxanthine transport via diffusion (extracellular to periplasm) (HYXNtex)
   Hypoxanthine [extracellular space] ⇌ Hypoxanthine [periplasm]
   Genes: WP_058031510.1

50. L-isoleucine transport via diffusion (extracellular to periplasm) (ILEtex)
   L-Isoleucine [extracellular space] ⇌ L-Isoleucine [periplasm]
   Genes: WP_058031510.1

51. IMP transport via diffusion (extracellular to periplasm) (IMPtex)
   IMP [extracellular space] ⇌ IMP [periplasm]

52. Inositol transport via diffusion (extracellular to periplasm) (INSTtex)
   Myo-Inositol [extracellular space] ⇌ Myo-Inositol [periplasm]

53. Potassium transport via diffusion (extracellular to periplasm) (Ktex)
   Potassium [extracellular space] ⇌ Potassium [periplasm]
   Genes: WP_058031510.1

54. L-alanyl-L-glutamate transport via diffusion (extracellular to periplasm) (LALALGLUtex)
   L-alanine-L-glutamate [extracellular space] ⇌ L-alanine-L-glutamate [periplasm]

55. L-leucine transport via diffusion (extracellular to periplasm) (LEUtex)
   L-Leucine [extracellular space] ⇌ L-Leucine [periplasm]
   Genes: WP_058031510.1

56. L-lactate transport via diffusion (extracellular to periplasm) (L_LACtex)
   L-Lactate [extracellular space] ⇌ L-Lactate [periplasm]

57. L-lysine transport via diffusion (extracellular to periplasm) (LYStex)
   L-Lysine [extracellular space] ⇌ L-Lysine [periplasm]
   Genes: WP_058031510.1

58. Methanol transport via diffusion (extracellular to periplasm) (MEOHtex)
   Methanol [extracellular space] ⇌ Methanol [periplasm]
   Genes: WP_058031510.1

59. Magnesium (Mg+2) transport via diffusion (extracellular to periplasm) (MG2tex)
   Magnesium [extracellular space] ⇌ Magnesium [periplasm]
   Genes: WP_058031510.1

60. Manganese (Mn+2) transport via diffusion (extracellular to periplasm) (MNtex)
   Mn2+ [extracellular space] ⇌ Mn2+ [periplasm]
   Genes: WP_058031510.1

61. Sodium transport via diffusion (extracellular to periplasm) (NAtex)
   Sodium [extracellular space] ⇌ Sodium [periplasm]
   Genes: WP_058031510.1

62. Ammonia transport via diffusion (extracellular to periplasm) (NH4tex)
   Ammonium [extracellular space] ⇌ Ammonium [periplasm]
   Genes: WP_058031510.1 (can also be spontaneous)

63. Nickel transport via diffusion (extracellular to periplasm) (NI2tex)
   Nickel [extracellular space] ⇌ Nickel [periplasm]
   Genes: WP_058031510.1

64. Nitrite transport via diffusion (extracellular to periplasm) (NO2tex)
   Nitrite [extracellular space] ⇌ Nitrite [periplasm]
   Genes: WP_058031510.1

65. Nitrate transport via diffusion (extracellular to periplasm) (NO3tex)
   Nitrate [extracellular space] ⇌ Nitrate [periplasm]
   Genes: WP_058031510.1

66. Octanoate transport via diffusion (extracellular to periplasm) (OCTAtex)
   Octanoate (n-C8:0) [extracellular space] ⇌ Octanoate (n-C8:0) [periplasm]

67. Phosphate transport via diffusion (extracellular to periplasm) (PItex)
   Phosphate [extracellular space] ⇌ Phosphate [periplasm]
   Genes: WP_058031510.1

68. Propionate transport via diffusion (PPAtex)
   Propionate (n-C3:0) [extracellular space] ⇌ Propionate (n-C3:0) [periplasm]
   Genes: WP_058031510.1

69. L-Prolinylglycine transport via diffusion (extracellular to periplasm) (PROGLYtex)
   L-Prolinylglycine [extracellular space] ⇌ L-Prolinylglycine [periplasm]

70. Pyruvate transport via diffusion (extracellular to periplasm) (PYRtex)
   Pyruvate [extracellular space] ⇌ Pyruvate [periplasm]
   Genes: WP_058031510.1

71. Sulfite transport via diffusion (extracellular to periplasm) (SO3tex)
   Sulfite [extracellular space] ⇌ Sulfite [periplasm]
   Genes: WP_058031510.1

72. Sulfate transport via diffusion (extracellular to periplasm) (SO4tex)
   Sulfate [extracellular space] ⇌ Sulfate [periplasm]
   Genes: WP_058031510.1

73. Taurine transport via diffusion (extracellular to periplasm) (TAURtex)
   Taurine [extracellular space] ⇌ Taurine [periplasm]
   Genes: WP_058031510.1

74. Thymidine transport via diffusion (extracellular to periplasm) (THMDtex)
   Thymidine [extracellular space] ⇌ Thymidine [periplasm]

75. Trehalose transport via diffusion (extracellular to periplasm) (TREtex)
   Trehalose [extracellular space] ⇌ Trehalose [periplasm]

76. Thiosulfate transport via diffusion (extracellular to periplasm) (TSULtex)
   Thiosulfate [extracellular space] ⇌ Thiosulfate [periplasm]
   Genes: WP_058031510.1

77. L-tyrosine transport via diffusion (extracellular to periplasm) (TYRtex)
   L-Tyrosine [extracellular space] ⇌ L-Tyrosine [periplasm]

78. UDP-N-acetyl-D-glucosamine transport via diffusion (extracellular to periplasm) (UACGAMtex)
   UDP-N-acetyl-D-glucosamine [extracellular space] ⇌ UDP-N-acetyl-D-glucosamine [periplasm]

79. UDP-N-acetyl-D-galactosamine transport via diffusion (extracellular to periplasm) (UDPACGALtex)
   UDP-N-acetyl-D-galactosamine [extracellular space] ⇌ UDP-N-acetyl-D-galactosamine [periplasm]

80. UDPgalactose transport via diffusion (extracellular to periplasm) (UDPGALtex)
   UDPgalactose [extracellular space] ⇌ UDPgalactose [periplasm]

81. UDP-D-glucuronate transport via diffusion (extracellular to periplasm) (UDPGLCURtex)
   UDP-D-glucuronate [extracellular space] ⇌ UDP-D-glucuronate [periplasm]

82. UDPglucose transport via diffusion (extracellular to periplasm) (UDPGtex)
   UDPglucose [extracellular space] ⇌ UDPglucose [periplasm]

83. Urea transport via diffusion (extracellular to periplasm) (UREAtex)
   Urea [extracellular space] ⇌ Urea [periplasm]

84. L-valine transport via diffusion (extracellular to periplasm) (VALtex)
   L-Valine [extracellular space] ⇌ L-Valine [periplasm]
   Genes: WP_058031510.1

85. XMP transport via diffusion (extracellular to periplasm) (XMPtex)
   Xanthosine 5'-phosphate [extracellular space] ⇌ Xanthosine 5'-phosphate [periplasm]

86. Zinc (Zn+2) transport via diffusion (extracellular to periplasm) (Zn2tex)
   Zinc [extracellular space] ⇌ Zinc [periplasm]
   Genes: WP_058031510.1